# A6KJM0
Organism: Rattus norvegicus (translated from human by orthology)
Evidence: text mining, prediction, high-throughput screens or automatic expansion of pathway diagrams; not curated as such by hand
Identifier: A6KJM0

Text-mined or predicted regulation:
- Transcription factors without a cited paper, each regulates transcription of A6KJM0: A0A8I5ZMQ8, E2f4, Ets1, Foxa1, Gata3, Hnf4a, Tfap2c [PAZAR, DoRothEA confidence D]; E2f6, Max [ENCODE-proximal]; Egr1 [ENCODE-proximal, PAZAR, DoRothEA confidence D]; Relb, Zfx [ReMap, DoRothEA confidence D]